Solute transport > carrier-mediated transport > CDF superfamily > CaCA family > cation exchanger (NCL/EF-CAX)
Vanilla planifolia, MapMan bin assignment (PLAZA 5.0)

Identifier: 24.2.9.1.4
Parent bin: Solute transport > carrier-mediated transport > CDF superfamily > CaCA family

Genes assigned to this bin (1):
- HPP92_000589
